L-cysteine biosynthesis in Natribacillus halophilus

Class: Amino-acid biosynthesis. Proteins placed by automatic annotation (unreviewed entries).

Sub-pathway: L-cysteine from L-serine
Step 1 of 2: serine O-acetyltransferase (EC 2.3.1.30). Genes: SAMN04488123_11471 (A0A1G8QXY4)
  L-serine + acetyl-CoA = O-acetyl-L-serine + CoA [RHEA:24560]
Step 2 of 2: cysteine synthase (EC 2.5.1.47). Genes: SAMN04488123_10672 (A0A1G8NGU0), SAMN04488123_1188 (A0A1G8RHH1)
  O-acetyl-L-serine + hydrogen sulfide = L-cysteine + acetate [RHEA:14829]
